One subsystem of EMBL GEMs Dickeya solani IPO 2222, a genome-scale metabolic model of Dickeya solani IPO 2222: 30 reactions and 19 genes.
The model file names no subsystems; reactions are grouped by the subsystem or pathway that their identifiers have in BiGG, VMH, KEGG or MetaCyc, so a group may be only a fragment of its pathway.

1. 1,4-alpha-D-glucan transport via diffusion (extracellular to periplasm) irreversible, EC 2.4.1.161
   1,4-alpha-D-glucan [extracellular space] => 1,4-alpha-D-glucan [periplasm]
   Genes: A4U42_RS02485 [WP_022634306_1]

2. Adenosine transport via diffusion (extracellular to periplasm)
   Adenosine [extracellular space] <=> Adenosine [periplasm]
   Genes: A4U42_RS05405 [WP_022634850_1]

3. Arsenate transporter (extracellular to periplasm)
   Arsenate [extracellular space] <=> Arsenate [periplasm]

4. Chloramphenicol transport via TolC system
   Chloramphenicol [periplasm] + H+ [periplasm] => H+ [cytosol] + Chloramphenicol [extracellular space]
   Genes: (tolC [WP_022631861_1] and A4U42_RS14630 [WP_022632578_1] and A4U42_RS14635 [WP_023637664_1]) or (tolC [WP_022631861_1] and A4U42_RS01705 [WP_022634151_1] and A4U42_RS14635 [WP_023637664_1])

5. Deoxyadenosine transport via diffusion (extracellular to periplasm)
   Deoxyadenosine [extracellular space] <=> Deoxyadenosine [periplasm]
   Genes: A4U42_RS05405 [WP_022634850_1]

6. Deoxycytidine transport via diffusion (extracellular to periplasm)
   Deoxycytidine [extracellular space] <=> Deoxycytidine [periplasm]
   Genes: A4U42_RS05405 [WP_022634850_1]

7. Fatty acid (dodecanoate) transport via facilitated irreversible diffusion (extracellular to periplasm)
   Dodecanoate (n-C12:0) [extracellular space] => Dodecanoate (n-C12:0) [periplasm]
   Genes: fadL [WP_022634239_1]

8. Doxorubicin transport via TolC system
   Doxorubicin [periplasm] + H+ [periplasm] => H+ [cytosol] + Doxorubicin [extracellular space]
   Genes: (tolC [WP_022631861_1] and A4U42_RS14630 [WP_022632578_1] and A4U42_RS14635 [WP_023637664_1]) or (tolC [WP_022631861_1] and A4U42_RS01705 [WP_022634151_1] and A4U42_RS14635 [WP_023637664_1])

9. Deoxyuridine transport via diffusion (extracellular to periplasm)
   Deoxyuridine [extracellular space] <=> Deoxyuridine [periplasm]
   Genes: A4U42_RS05405 [WP_022634850_1]

10. Ferric-dicitrate transport via ton system (extracellular)
   Fe(III)dicitrate [extracellular space] + H+ [periplasm] => H+ [cytosol] + Fe(III)dicitrate [periplasm]
   Genes: exbD [WP_013316065_1] and A4U42_RS16935 [WP_022633022_1] and A4U42_RS16940 [WP_022633023_1] and btuB [WP_022635286_1]

11. Fe-enterobactin transport via ton system (extracellular)
   Fe-enterobactin [extracellular space] + H+ [periplasm] => H+ [cytosol] + Fe-enterobactin [periplasm]
   Genes: (exbD [WP_013316065_1] and A4U42_RS16935 [WP_022633022_1] and A4U42_RS16940 [WP_022633023_1]) or (exbD [WP_013316065_1] and exbB [WP_022631877_1] and tonB [WP_022633499_1] and A4U42_RS05350 [WP_022634840_1])

12. Fusidic acid transport via TolC system
   Fusidic acid [periplasm] + H+ [periplasm] => H+ [cytosol] + Fusidic acid [extracellular space]
   Genes: (tolC [WP_022631861_1] and A4U42_RS14630 [WP_022632578_1] and A4U42_RS14635 [WP_023637664_1]) or (tolC [WP_022631861_1] and A4U42_RS01705 [WP_022634151_1] and A4U42_RS14635 [WP_023637664_1])

13. Guanine transport via diffusion (extracellular to periplasm)
   Guanine [extracellular space] <=> Guanine [periplasm]
   Genes: A4U42_RS05405 [WP_022634850_1]

14. Hexadecanoate transport via facilitated irreversible diffusion (extracellular to periplasm)
   Hexadecanoate (n-C16:0) [extracellular space] => Hexadecanoate (n-C16:0) [periplasm]
   Genes: fadL [WP_022634239_1]

15. Hexadecenoate transport via facilitated irreversible diffusion (extracellular to periplasm)
   Hexadecenoate (n-C16:1) [extracellular space] => Hexadecenoate (n-C16:1) [periplasm]
   Genes: fadL [WP_022634239_1]

16. 4-hydroxyphenylacetate transport via diffusion (extracellular to periplasm)
   4-Hydroxyphenylacetate [extracellular space] <=> 4-Hydroxyphenylacetate [periplasm]
   Genes: mak [WP_022632518_1] or A4U42_RS19540 [WP_022633537_1] or A4U42_RS00765 [WP_022633980_1] or A4U42_RS00770 [WP_022633981_1]

17. Inosine transport via diffusion (extracellular to periplasm)
   Inosine [extracellular space] <=> Inosine [periplasm]
   Genes: A4U42_RS05405 [WP_022634850_1]

18. MaltoseMaltotriose transport via diffusion (extracellular to periplasm) irreversible
   Maltose [extracellular space] => Maltose [periplasm]
   Genes: A4U42_RS02485 [WP_022634306_1]

19. Minocycline transport via TolC system
   H+ [periplasm] + Minocycline [periplasm] => H+ [cytosol] + Minocycline [extracellular space]
   Genes: (tolC [WP_022631861_1] and A4U42_RS14630 [WP_022632578_1] and A4U42_RS14635 [WP_023637664_1]) or (tolC [WP_022631861_1] and A4U42_RS01705 [WP_022634151_1] and A4U42_RS14635 [WP_023637664_1])

20. Octadecanoate transport via facilitated irreversible diffusion (extracellular to periplasm)
   Octadecanoate (n-C18:0) [extracellular space] => Octadecanoate (n-C18:0) [periplasm]
   Genes: fadL [WP_022634239_1]

21. Octadecenoate (n-C18:1) transport via facilitated irreversible diffusion (extracellular to periplasm)
   Octadecenoate (n-C18:1) [extracellular space] => Octadecenoate (n-C18:1) [periplasm]
   Genes: fadL [WP_022634239_1]

22. Salmochelin S4 Fe III transport via ton system extracellular
   H+ [periplasm] + Salmochelin-S4-Fe-III [extracellular space] => H+ [cytosol] + Salmochelin-S4-Fe-III [periplasm]
   Genes: (exbD [WP_013316065_1] and exbB [WP_022631877_1] and A4U42_RS16790 [WP_022632992_1] and tonB [WP_022633499_1]) or (exbD [WP_013316065_1] and exbB [WP_022631877_1] and tonB [WP_022633499_1] and A4U42_RS05350 [WP_022634840_1])

23. Tetradecanoate transport via facilitated irreversible diffusion (extracellular to periplasm)
   Tetradecanoate (n-C14:0) [extracellular space] => Tetradecanoate (n-C14:0) [periplasm]
   Genes: fadL [WP_022634239_1]

24. Tetradecenoate transport via facilitated irreversible diffusion (extracellular to periplasm)
   Tetradecenoate (n-C14:1) [extracellular space] => Tetradecenoate (n-C14:1) [periplasm]
   Genes: fadL [WP_022634239_1]

25. Tetracycline transport via TolC system
   H+ [periplasm] + Tetracycline [periplasm] => H+ [cytosol] + Tetracycline [extracellular space]
   Genes: (tolC [WP_022631861_1] and A4U42_RS14630 [WP_022632578_1] and A4U42_RS14635 [WP_023637664_1]) or (tolC [WP_022631861_1] and A4U42_RS01705 [WP_022634151_1] and A4U42_RS14635 [WP_023637664_1])

26. Uridine transport via diffusion (extracellular to periplasm)
   Uridine [extracellular space] <=> Uridine [periplasm]
   Genes: A4U42_RS05405 [WP_022634850_1]

27. Novobiocin transport via diffusion (extracellular to periplasm)
   Novobiocin [extracellular space] <=> Novobiocin [periplasm]
   Genes: none (spontaneous)

28. Novobiocin transport via TolC system
   H+ [periplasm] + Novobiocin [periplasm] => H+ [cytosol] + Novobiocin [extracellular space]
   Genes: (tolC [WP_022631861_1] and A4U42_RS14630 [WP_022632578_1] and A4U42_RS14635 [WP_023637664_1]) or (tolC [WP_022631861_1] and A4U42_RS01705 [WP_022634151_1] and A4U42_RS14635 [WP_023637664_1])

29. Rifampin transport via diffusion (extracellular to periplasm)
   Rifampin [extracellular space] <=> Rifampin [periplasm]
   Genes: none (spontaneous)

30. Rifampin transport via TolC system
   H+ [periplasm] + Rifampin [periplasm] => H+ [cytosol] + Rifampin [extracellular space]
   Genes: (tolC [WP_022631861_1] and A4U42_RS14630 [WP_022632578_1] and A4U42_RS14635 [WP_023637664_1]) or (tolC [WP_022631861_1] and A4U42_RS01705 [WP_022634151_1] and A4U42_RS14635 [WP_023637664_1])

Subsystem: Transport, Outer Membrane